MapMan bin: Photosynthesis > photophosphorylation > photosystem II > PS-II complex > oxygen-evolving center (OEC) extrinsic components > component OEC23/PsbP
Species: Salvia bowleyana
Database: MapMan bin assignment (PLAZA 5.0)
Identifier: 1.1.1.2.2.2
Parent bin: Photosynthesis > photophosphorylation > photosystem II > PS-II complex > oxygen-evolving center (OEC) extrinsic components

Genes assigned to this bin (1):
- SalBow7G4383
